Thiamine biosynthesis in Parashewanella tropica MEBiC05444

Genome GCF_004358445.1 (Gammaproteobacteria); 8 of 11 orthologous groups present.

- ThiC, 4-amino-2-methyl-5-hydroxymethylpyrimidine (HMP) synthase ThiC (COG0422; EC 4.1.99.17): E2H97_RS09980 (WP_133406997.1, 668 aa)
- ThiD, Hydroxymethylpyrimidine/phosphomethylpyrimidine kinase (COG0351; EC 2.7.1.49;EC 2.7.4.7): E2H97_RS09975 (WP_246028989.1, 525 aa)
- ThiS, Sulfur carrier protein ThiS (COG2104): E2H97_RS09965 (WP_170308280.1, 73 aa)
- ThiE, Thiamine monophosphate synthase (COG0352; EC 2.5.1.3): E2H97_RS09975 (WP_246028989.1, 525 aa)
- ThiI, Adenylyl- and sulfurtransferase ThiI (COG0301; EC 2.8.1.4): E2H97_RS04505 (WP_133406030.1, 483 aa)
- ThiG, Thiazole synthase ThiGH, ThiG subunit (COG2022; EC 2.8.1.10): E2H97_RS09960 (WP_133406994.1, 258 aa)
- ThiH, 2-iminoacetate synthase ThiH (COG1060; EC 4.1.99.19): E2H97_RS09955 (WP_133406993.1, 370 aa)
- ThiL, Thiamine monophosphate kinase (COG0611; EC 2.7.4.16): E2H97_RS04780 (WP_133406080.1, 319 aa)
Not found in this genome: ThiM (COG2145), ThiN (COG1564), ThiR (COG1992)
